A KEGG organism pathway
Organism: Yoonia rhodophyticola (Prokaryotes > Bacteria > Alphaproteobacteria > Yoonia)
Projected from a reference pathway through KEGG orthologs, so not all of it need apply to this organism.
Only part of this genome's gene assignments is listed here.

## Reactions
- Crotonoyl-CoA => (S)-3-Hydroxybutanoyl-CoA. (S)-3-Hydroxybutanoyl-CoA <=> Crotonoyl-CoA + H2O (R03026, EC 4.2.1.17). Catalysed by 3-hydroxyacyl-CoA dehydrogenase / enoyl-CoA hydratase / 3-hydroxybutyryl-CoA epimerase: AABB31_10730.
- (S)-3-Hydroxybutanoyl-CoA <=> Acetoacetyl-CoA. (S)-3-Hydroxybutanoyl-CoA + NAD+ <=> Acetoacetyl-CoA + NADH + H+ (R01975, EC 1.1.1.35). Catalysed by 3-hydroxyacyl-CoA dehydrogenase / enoyl-CoA hydratase / 3-hydroxybutyryl-CoA epimerase: AABB31_10730.
- Acetoacetyl-CoA => Acetyl-CoA. 2 Acetyl-CoA <=> CoA + Acetoacetyl-CoA (R00238, EC 2.3.1.9). Catalysed by acetyl-CoA C-acetyltransferase: AABB31_10740.
- [Dihydrolipoyllysine-residue succinyltransferase] S-glutaryldihydrolipoyllysine => Glutaryl-CoA. Glutaryl-CoA + Enzyme N6-(dihydrolipoyl)lysine <=> CoA + [Dihydrolipoyllysine-residue succinyltransferase] S-glutaryldihydrolipoyllysine (R02571, EC 2.3.1.61). Catalysed by 2-oxoglutarate dehydrogenase E2 component (dihydrolipoamide succinyltransferase): odhB (AABB31_20815).
- Enzyme N6-(dihydrolipoyl)lysine => Enzyme N6-(lipoyl)lysine. Enzyme N6-(dihydrolipoyl)lysine + NAD+ <=> Enzyme N6-(lipoyl)lysine + NADH + H+ (R07618, EC 1.8.1.4). Catalysed by dihydrolipoyl dehydrogenase: lpdA (AABB31_16620), lpdA (AABB31_20830).
- Acetoacetate + Butanoyl-CoA => Acetoacetyl-CoA. Butanoyl-CoA + Acetoacetate <=> Butanoic acid + Acetoacetyl-CoA (R01365, EC 2.8.3.9). Catalysed by acetate CoA/acetoacetate CoA-transferase alpha subunit: AABB31_00510.

This pathway is Lysine degradation - Yoonia rhodophyticola.
KEGG pathway yrh00310
Class: Metabolism > Amino acid metabolism
